Organism: Lonicera japonica
Source: MapMan bin assignment (PLAZA 5.0)

MuvB/DREAM regulatory complexes (10):
Lj4C435T2, Lj2A121T44, Lj5P172T81, Lj3A986G81, Lj6A672G23, Lj1A1047T40, Lju1819A2T53, Lj1A261G28, Lj4C456G5, Lj4A806T76

Key regulator (1):
Lj3A1077G55

Transcription factor (1):
Lj5A120G54

Regulatory kinase (1):
Lj2A1189G43

Regulatory factor (1):
Lj2A1159T22

Regulatory helicase (1):
Lj5A60G63

MapMan bin: Cell cycle organisation > cell cycle control > regulation
Identifier: 13.1.2
Parent bin: Cell cycle organisation > cell cycle control
Child terms with annotated genes: Cell cycle organisation > cell cycle control > regulation > MuvB/DREAM regulatory complexes (10); Cell cycle organisation > cell cycle control > regulation > key regulator (RBR) (1); Cell cycle organisation > cell cycle control > regulation > transcription factor (DEL) (1); Cell cycle organisation > cell cycle control > regulation > regulatory kinase (WEE1) (1); Cell cycle organisation > cell cycle control > regulation > regulatory factor (FBL17) (1); Cell cycle organisation > cell cycle control > regulation > regulatory helicase (RTEL) (1)
